CDP-diacylglycerol degradation in Tatumella ptyseos ATCC 33301

Class: Phospholipid metabolism. Proteins placed by automatic annotation (unreviewed entries).

Sub-pathway: phosphatidate from CDP-diacylglycerol
Step 1 of 1: CDP-diacylglycerol diphosphatase (EC 3.6.1.26). Genes: GTPT_0649 (A0A085JN91)
  a CDP-1,2-diacyl-sn-glycerol + H2O = a 1,2-diacyl-sn-glycero-3-phosphate + CMP + 2 H(+) [RHEA:15221]
